# Solute transport > carrier-mediated transport > MFS superfamily > SP family > monosaccharide transporter (STP)

Organism: Manihot esculenta
Source: MapMan bin assignment (MapMan store resource 540)

Genes assigned to this bin (19):
- LOC110600050 (sugar carrier protein A)
- LOC110600814 (sugar transport protein 14)
- LOC110601934 (sugar transport protein 14)
- LOC110602760 (sugar transport protein 13)
- LOC110604240 (sugar carrier protein C)
- LOC110605183 (sugar carrier protein C)
- LOC110606046 (sugar transport protein 5)
- LOC110608598 (sugar transport protein 8)
- LOC110609331 (sugar transport protein 12)
- LOC110609893 (sugar transport protein 8)
- LOC110612385 (sugar transport protein 14)
- LOC110612420 (sugar transport protein 13)
- LOC110612421 (sugar transport protein 8)
- LOC110614137 (sugar transport protein 10)
- LOC110616593 (sugar transport protein 8)
- LOC110618162 (hexose carrier protein HEX6)
- LOC110618164 (hexose carrier protein HEX6)
- LOC110626201 (sugar transport protein 10)
- manes.15g027100

Identifier: 24.2.2.1.6
Parent bin: Solute transport > carrier-mediated transport > MFS superfamily > SP family
